Organism: Sorghum bicolor
Source: MapMan bin assignment (PLAZA 5.0)

Genes assigned to this bin (1):
- LOC8066861 (membrane protein of ER body-like protein)

MapMan bin: Solute transport > carrier-mediated transport > VIT family > metal cation transporter (MEB)
Identifier: 24.2.12.2
Parent bin: Solute transport > carrier-mediated transport > VIT family
